RNA polymerase - Cordyceps militaris
KEGG pathway cmt03020
Organism: Cordyceps militaris (Eukaryotes > Fungi > Ascomycetes > Sordariomycetes)
Projected from a reference pathway through KEGG orthologs, so not all of it need apply to this organism.
Class: Genetic Information Processing > Transcription

## Genes
- CCM_06694: DNA-directed RNA polymerase II polypeptide [K03010; EC 2.7.7.6]
- CCM_05485: DNA-directed RNA polymerase II largest subunit [K03006; EC 2.7.7.6]
- CCM_04418: RNA polymerase II subunit 3 [K03011]
- CCM_03153: DNA-directed RNA polymerase II subunit RPB11a, putative [K03008]
- CCM_06882: polymerase (RNA) II (DNA directed) polypeptide D [K03012]
- CCM_07061: DNA-directed RNA polymerase II [K03015]
- CCM_08111: DNA directed RNA polymerase II 15 kDa subunit, putative [K03017]
- CCM_04820: DNA-directed RNA polymerase III 130 kDa polypeptide [K03021; EC 2.7.7.6]
- CCM_02357: DNA-directed RNA polymerase III [K03018; EC 2.7.7.6]
- CCM_02711: DNA-directed RNA polymerase I and III 14 KDA polypeptide [K03020]
- CCM_02250: DNA-directed RNA polymerases I [K03027]
- CCM_05195: RNA polymerase III Rpc82, C -terminal [K03023]
- CCM_05605: RNA polymerase III Rpc4 [K03026]
- CCM_00010: sulfite reductase beta subunit [K14721]
- CCM_00127: DNA-directed RNA polymerase III subunit Rpc34 [K03025]
- CCM_05684: DNA-directed RNA polymerase, III, C31 subunit, fungi [K03024]
- CCM_07269: DNA-directed RNA polymerase III, putative [K03022]
- CCM_02501: RNA polymerase III, subunit C17 [K25304]
- CCM_03316: DNA-directed RNA polymerases III 12.5 kDa polypeptide [K03019]
- CCM_08749: DNA-directed RNA polymerase I 135 kDa polypeptide [K03002; EC 2.7.7.6]
- CCM_04076: DNA-directed RNA polymerase I subunit RPA1 [K02999; EC 2.7.7.6]
- CCM_09653: RNA polymerase I subunit Rpa43, putative [K03004]
- CCM_07276: RNA polymerase I associated factor [K03005]
- CCM_03021: DNA-directed RNA polymerases II 24 kDa polypeptide [K03013]
- CCM_01539: DNA-directed RNA polymerases I [K03014]
- CCM_00394: UDP-glucose 4-epimerase Gal10 [K03016]
- CCM_08361: metallothionein-I transcription activator [K03009]
- CCM_05455: DNA-directed RNA polymerases I/II/III subunit 10 [K03007]
